EMBL GEMs Segetibacter koreensis DSM 18137: Cell Envelope Biosynthesis
Organism: Segetibacter koreensis DSM 18137
110 reactions and 44 genes.
The model file names no subsystems; reactions are grouped by the subsystem or pathway that their identifiers have in BiGG, VMH, KEGG or MetaCyc, so a group may be only a fragment of its pathway.

reaction | equation | compartment | EC | gene rule | PMID
3-oxoacyl-[acyl-carrier-protein] reductase (n-C4:0) | Acetoacetyl-ACP + H+ + NADPH <-> (3R)-3-Hydroxyacyl-[acyl-carrier protein] + NADP+ | cytosol | 1.1.1.100 | WP_018612602.1 or WP_018612650.1 or WP_018613275.1 or WP_018615035.1 or WP_018615080.1 or WP_026260474.1 | -
3-hydroxyacyl-[acyl-carrier-protein] dehydratase (n-C4:0) | (3R)-3-Hydroxyacyl-[acyl-carrier protein] -> But-2-enoyl-[acyl-carrier protein] + H2O | cytosol | 4.2.1.58 | - | -
Enoyl-[acyl-carrier-protein] reductase (NADH) (n-C4:0) | But-2-enoyl-[acyl-carrier protein] + H+ + NADH -> Butyryl-ACP (n-C4:0ACP) + NAD+ | cytosol | 2.3.1.- | WP_018611352.1 | -
3-oxoacyl-[acyl-carrier-protein] synthase (n-C6:0) | Butyryl-ACP (n-C4:0ACP) + H+ + Malonyl-[acyl-carrier protein] -> 3-Oxohexanoyl-[acyl-carrier protein] + Acyl carrier protein + CO2 | cytosol | 2.3.1.86 | WP_018613645.1 or WP_018617186.1 | -
3-oxoacyl-[acyl-carrier-protein] reductase (n-C6:0) | 3-Oxohexanoyl-[acyl-carrier protein] + H+ + NADPH <-> (R)-3-Hydroxyhexanoyl-[acyl-carrier protein] + NADP+ | cytosol | 2.3.1.86 | WP_018612602.1 or WP_018612650.1 or WP_018613275.1 or WP_018615035.1 or WP_018615080.1 or WP_026260474.1 | -
3-hydroxyacyl-[acyl-carrier-protein] dehydratase (n-C6:0) | (R)-3-Hydroxyhexanoyl-[acyl-carrier protein] -> H2O + Trans-Hex-2-enoyl-[acyl-carrier protein] | cytosol | 4.2.1.59 | - | -
Enoyl-[acyl-carrier-protein] reductase (NADH) (n-C6:0) | H+ + NADH + Trans-Hex-2-enoyl-[acyl-carrier protein] -> Hexanoyl-ACP (n-C6:0ACP) + NAD+ | cytosol | 2.3.1.- | WP_018611352.1 | -
3-oxoacyl-[acyl-carrier-protein] synthase (n-C8:0) | H+ + Hexanoyl-ACP (n-C6:0ACP) + Malonyl-[acyl-carrier protein] -> 3-Oxooctanoyl-[acyl-carrier protein] + Acyl carrier protein + CO2 | cytosol | 2.3.1.86 | WP_018613645.1 or WP_018617186.1 | -
3-oxoacyl-[acyl-carrier-protein] reductase (n-C8:0) | 3-Oxooctanoyl-[acyl-carrier protein] + H+ + NADPH <-> (R)-3-Hydroxyoctanoyl-[acyl-carrier protein] + NADP+ | cytosol | 2.3.1.86 | WP_018612602.1 or WP_018612650.1 or WP_018613275.1 or WP_018615035.1 or WP_018615080.1 or WP_026260474.1 | -
3-hydroxyacyl-[acyl-carrier-protein] dehydratase (n-C8:0) | (R)-3-Hydroxyoctanoyl-[acyl-carrier protein] -> H2O + Trans-Oct-2-enoyl-[acyl-carrier protein] | cytosol | 4.2.1.59 | - | -
Enoyl-[acyl-carrier-protein] reductase (NADH) (n-C8:0) | H+ + NADH + Trans-Oct-2-enoyl-[acyl-carrier protein] -> NAD+ + Octanoyl-ACP (n-C8:0ACP) | cytosol | 2.3.1.- | WP_018611352.1 | -
3-oxoacyl-[acyl-carrier-protein] synthase (n-C10:0) | H+ + Malonyl-[acyl-carrier protein] + Octanoyl-ACP (n-C8:0ACP) -> 3-Oxodecanoyl-[acyl-carrier protein] + Acyl carrier protein + CO2 | cytosol | 2.3.1.86 | WP_018613645.1 or WP_018617186.1 | -
3-oxoacyl-[acyl-carrier-protein] reductase (n-C10:0) | 3-Oxodecanoyl-[acyl-carrier protein] + H+ + NADPH <-> (R)-3-Hydroxydecanoyl-[acyl-carrier protein] + NADP+ | cytosol | 2.3.1.86 | WP_018612602.1 or WP_018612650.1 or WP_018613275.1 or WP_018615035.1 or WP_018615080.1 or WP_026260474.1 | -
3-hydroxyacyl-[acyl-carrier-protein] dehydratase (n-C10:0) | (R)-3-Hydroxydecanoyl-[acyl-carrier protein] -> H2O + Trans-Dec-2-enoyl-[acyl-carrier protein] | cytosol | 4.2.1.59 | - | -
Enoyl-[acyl-carrier-protein] reductase (NADH) (n-C10:0) | H+ + NADH + Trans-Dec-2-enoyl-[acyl-carrier protein] -> Decanoyl-ACP (n-C10:0ACP) + NAD+ | cytosol | 2.3.1.- | WP_018611352.1 | -
3-oxoacyl-[acyl-carrier-protein] synthase (n-C12:0) | Decanoyl-ACP (n-C10:0ACP) + H+ + Malonyl-[acyl-carrier protein] -> 3-Oxododecanoyl-[acyl-carrier protein] + Acyl carrier protein + CO2 | cytosol | 2.3.1.86 | WP_018613645.1 or WP_018617186.1 | -
3-oxoacyl-[acyl-carrier-protein] reductase (n-C12:0) | 3-Oxododecanoyl-[acyl-carrier protein] + H+ + NADPH <-> (R)-3-Hydroxydodecanoyl-[acyl-carrier protein] + NADP+ | cytosol | 2.3.1.86 | WP_018612602.1 or WP_018612650.1 or WP_018613275.1 or WP_018615035.1 or WP_018615080.1 or WP_026260474.1 | -
3-hydroxyacyl-[acyl-carrier-protein] dehydratase (n-C12:0) | (R)-3-Hydroxydodecanoyl-[acyl-carrier protein] -> H2O + Trans-Dodec-2-enoyl-[acyl-carrier protein] | cytosol | 4.2.1.59 | - | -
Enoyl-[acyl-carrier-protein] reductase (NADH) (n-C12:0) | H+ + NADH + Trans-Dodec-2-enoyl-[acyl-carrier protein] -> Dodecanoyl-ACP (n-C12:0ACP) + NAD+ | cytosol | 2.3.1.- | WP_018611352.1 | -
3-oxoacyl-[acyl-carrier-protein] synthase (n-C14:0) | Dodecanoyl-ACP (n-C12:0ACP) + H+ + Malonyl-[acyl-carrier protein] -> 3-Oxotetradecanoyl-[acyl-carrier protein] + Acyl carrier protein + CO2 | cytosol | 2.3.1.86 | WP_018613645.1 or WP_018617186.1 | -
3-oxoacyl-[acyl-carrier-protein] reductase (n-C14:0) | 3-Oxotetradecanoyl-[acyl-carrier protein] + H+ + NADPH <-> (R)-3-Hydroxytetradecanoyl-[acyl-carrier protein] + NADP+ | cytosol | 2.3.1.86 | WP_018612602.1 or WP_018612650.1 or WP_018613275.1 or WP_018615035.1 or WP_018615080.1 or WP_026260474.1 | -
3-hydroxyacyl-[acyl-carrier-protein] dehydratase (n-C14:0) | (R)-3-Hydroxytetradecanoyl-[acyl-carrier protein] -> H2O + Trans-Tetradec-2-enoyl-[acyl-carrier protein] | cytosol | 4.2.1.59 | - | -
Enoyl-[acyl-carrier-protein] reductase (NADH) (n-C14:0) | H+ + NADH + Trans-Tetradec-2-enoyl-[acyl-carrier protein] -> Myristoyl-ACP (n-C14:0ACP) + NAD+ | cytosol | 2.3.1.- | WP_018611352.1 | -
3-oxoacyl-[acyl-carrier-protein] synthase (n-C16:0) | H+ + Malonyl-[acyl-carrier protein] + Myristoyl-ACP (n-C14:0ACP) -> 3-Oxohexadecanoyl-[acyl-carrier protein] + Acyl carrier protein + CO2 | cytosol | 2.3.1.86 | WP_018613645.1 or WP_018617186.1 | -
3-oxoacyl-[acyl-carrier-protein] reductase (n-C16:0) | 3-Oxohexadecanoyl-[acyl-carrier protein] + H+ + NADPH <-> R-3-hydroxypalmitoyl-[acyl-carrier protein] + NADP+ | cytosol | 2.3.1.86 | WP_018612602.1 or WP_018612650.1 or WP_018613275.1 or WP_018615035.1 or WP_018615080.1 or WP_026260474.1 | -
3-hydroxyacyl-[acyl-carrier-protein] dehydratase (n-C16:0) | R-3-hydroxypalmitoyl-[acyl-carrier protein] -> H2O + Trans-Hexadec-2-enoyl-[acyl-carrier protein] | cytosol | 4.2.1.59 | - | -
Enoyl-[acyl-carrier-protein] reductase (NADH) (n-C16:0) | H+ + NADH + Trans-Hexadec-2-enoyl-[acyl-carrier protein] -> NAD+ + Palmitoyl-ACP (n-C16:0ACP) | cytosol | 1.3.1.9 | WP_018611352.1 | -
3-oxoacyl-[acyl-carrier-protein] synthase (n-C18:0) | H+ + Malonyl-[acyl-carrier protein] + Palmitoyl-ACP (n-C16:0ACP) -> 3-Oxooctadecanoyl-[acyl-carrier protein] + Acyl carrier protein + CO2 | cytosol | 2.3.1.41 | WP_018613645.1 or WP_018617186.1 | -
3-oxoacyl-[acyl-carrier-protein] reductase (n-C18:0) | 3-Oxooctadecanoyl-[acyl-carrier protein] + H+ + NADPH <-> (R)-3-Hydroxyoctadecanoyl-[acyl-carrier protein] + NADP+ | cytosol | 1.1.1.100 | WP_018612602.1 or WP_018612650.1 or WP_018613275.1 or WP_018615035.1 or WP_018615080.1 or WP_026260474.1 | -
3-hydroxyacyl-[acyl-carrier-protein] dehydratase (n-C18:0) | (R)-3-Hydroxyoctadecanoyl-[acyl-carrier protein] -> H2O + Trans-octadec-2-enoyl-[acyl-carrier protein] | cytosol | 4.2.1.61 | - | -
Enoyl-[acyl-carrier-protein] reductase (NADH) (n-C18:0) | H+ + NADH + Trans-octadec-2-enoyl-[acyl-carrier protein] -> NAD+ + Octadecanoyl-ACP (n-C18:0ACP) | cytosol | 1.3.1.9 | WP_018611352.1 | -
Enoyl-[acyl-carrier-protein] reductase (NADPH) (n-C18:0) | H+ + NADPH + Trans-octadec-2-enoyl-[acyl-carrier protein] -> NADP+ + Octadecanoyl-ACP (n-C18:0ACP) | cytosol | 1.3.1.10 | WP_018611352.1 | -
Acyl-[acyl-carrier-protein] synthetase (n-C14:0) | Acyl carrier protein + ATP + Tetradecanoate (n-C14:0) -> AMP + Myristoyl-ACP (n-C14:0ACP) + Diphosphate | cytosol | 6.2.1.20 | - | -
Fatty-acyl-ACP hydrolase | H2O + Myristoyl-ACP (n-C14:0ACP) -> Acyl carrier protein + H+ + Tetradecanoate (n-C14:0) | cytosol | 3.1.2.14 | WP_018616259.1 | -
Acyl-[acyl-carrier-protein] synthetase  (n-C16:1) | Acyl carrier protein + ATP + Hexadecenoate (n-C16:1) -> AMP + Cis-hexadec-9-enoyl-[acyl-carrier protein] (n-C16:1) + Diphosphate | cytosol | - | - | -
3-oxoacyl-[acyl-carrier-protein] synthase (n-C18:1) | H+ + Cis-hexadec-9-enoyl-[acyl-carrier protein] (n-C16:1) + Malonyl-[acyl-carrier protein] -> 3-oxo-cis-vacc-11-enoyl-[acyl-carrier protein] + Acyl carrier protein + CO2 | cytosol | 2.3.1.179 | WP_018613645.1 or WP_018617186.1 | -
3-oxoacyl-[acyl-carrier-protein] reductase (n-C18:1) | 3-oxo-cis-vacc-11-enoyl-[acyl-carrier protein] + H+ + NADPH -> (R)-3-hydroxy-cis-vacc-11-enoyl-[acyl-carrier protein] + NADP+ | cytosol | 1.1.1.100 | WP_018612602.1 or WP_018612650.1 or WP_018613275.1 or WP_018615035.1 or WP_018615080.1 or WP_026260474.1 | -
3-hydroxyacyl-[acyl-carrier-protein] dehydratase (n-C18:1) | (R)-3-hydroxy-cis-vacc-11-enoyl-[acyl-carrier protein] -> H2O + Trans-3-cis-11-vacceoyl-[acyl-carrier protein] | cytosol | 4.2.1.61 | - | -
Enoyl-[acyl-carrier-protein] reductase (NADH) (n-C18:1) | H+ + NADH + Trans-3-cis-11-vacceoyl-[acyl-carrier protein] -> NAD+ + Cis-octadec-11-enoyl-[acyl-carrier protein] (n-C18:1) | cytosol | 1.3.1.9 | WP_018611352.1 | -
Enoyl-[acyl-carrier-protein] reductase (NADPH) (n-C18:1) | H+ + NADPH + Trans-3-cis-11-vacceoyl-[acyl-carrier protein] -> NADP+ + Cis-octadec-11-enoyl-[acyl-carrier protein] (n-C18:1) | cytosol | 1.3.1.10 | WP_018611352.1 | -
Acyl-[acyl-carrier-protein] synthetase  (n-C12:0) | Acyl carrier protein + ATP + Dodecanoate (n-C12:0) -> AMP + Dodecanoyl-ACP (n-C12:0ACP) + Diphosphate | cytosol | 6.2.1. | - | -
Acyl-[acyl-carrier-protein] synthetase  (n-C10:0) | Acyl carrier protein + ATP + Decanoate (n-C10:0) -> AMP + Decanoyl-ACP (n-C10:0ACP) + Diphosphate | cytosol | 6.2.1.20 | - | -
Fatty-acyl-ACP hydrolase | Decanoyl-ACP (n-C10:0ACP) + H2O -> Acyl carrier protein + Decanoate (n-C10:0) + H+ | cytosol | 3.1.2.21 | WP_018616259.1 | -
Acyl-[acyl-carrier-protein] synthetase  (n-C8:0) | Acyl carrier protein + ATP + Octanoate (n-C8:0) -> AMP + Octanoyl-ACP (n-C8:0ACP) + Diphosphate | cytosol | 6.2.1. | - | -
Fatty-acyl-ACP hydrolase | H2O + Octanoyl-ACP (n-C8:0ACP) -> Acyl carrier protein + H+ + Octanoate (n-C8:0) | cytosol | 3.1.2.21 | WP_018616259.1 | -
Fatty-acyl-ACP hydrolase | H2O + Cis-hexadec-9-enoyl-[acyl-carrier protein] (n-C16:1) -> Acyl carrier protein + H+ + Hexadecenoate (n-C16:1) | cytosol | 3.1.2.14 | WP_018616259.1 | -
Fatty-acyl-ACP hydrolase | H2O + Palmitoyl-ACP (n-C16:0ACP) -> Acyl carrier protein + H+ + Hexadecanoate (n-C16:0) | cytosol | 3.1.2.14 | WP_018616259.1 | -
Enoyl-[acyl-carrier-protein] reductase (NADPH) (n-C16:0) | H+ + NADPH + Trans-Hexadec-2-enoyl-[acyl-carrier protein] -> NADP+ + Palmitoyl-ACP (n-C16:0ACP) | cytosol | 1.3.1.10 | WP_018611352.1 | -
Enoyl-[acyl-carrier-protein] reductase (NADPH) (n-C14:0) | H+ + NADPH + Trans-Tetradec-2-enoyl-[acyl-carrier protein] -> Myristoyl-ACP (n-C14:0ACP) + NADP+ | cytosol | 2.3.1.86 | WP_018611352.1 | -
Enoyl-[acyl-carrier-protein] reductase (NADPH) (n-C12:0) | H+ + NADPH + Trans-Dodec-2-enoyl-[acyl-carrier protein] -> Dodecanoyl-ACP (n-C12:0ACP) + NADP+ | cytosol | 2.3.1.86 | WP_018611352.1 | -
Enoyl-[acyl-carrier-protein] reductase (NADPH) (n-C10:0) | H+ + NADPH + Trans-Dec-2-enoyl-[acyl-carrier protein] -> Decanoyl-ACP (n-C10:0ACP) + NADP+ | cytosol | 2.3.1.86 | WP_018611352.1 | -
Trans-2-decenoyl-ACP isomerase | Trans-Dec-2-enoyl-[acyl-carrier protein] <-> Cis-dec-3-enoyl-[acyl-carrier protein] (n-C10:1) | cytosol | - | - | -
3-oxoacyl-[acyl-carrier-protein] synthase (n-C12:1) | Cis-dec-3-enoyl-[acyl-carrier protein] (n-C10:1) + H+ + Malonyl-[acyl-carrier protein] -> 3-oxo-cis-dodec-5-enoyl-[acyl-carrier protein] + Acyl carrier protein + CO2 | cytosol | 2.3.1.41 | WP_018613645.1 or WP_018617186.1 | -
3-oxoacyl-[acyl-carrier-protein] reductase (n-C12:1) | 3-oxo-cis-dodec-5-enoyl-[acyl-carrier protein] + H+ + NADPH -> (R)-3-hydroxy-cis-dodec-5-enoyl-[acyl-carrier protein] + NADP+ | cytosol | 1.1.1.100 | WP_018612602.1 or WP_018612650.1 or WP_018613275.1 or WP_018615035.1 or WP_018615080.1 or WP_026260474.1 | -
3-hydroxyacyl-[acyl-carrier-protein] dehydratase (n-C12:1) | (R)-3-hydroxy-cis-dodec-5-enoyl-[acyl-carrier protein] -> H2O + Trans-3-cis-5-dodecenoyl-[acyl-carrier protein] | cytosol | 4.2.1.61 | - | -
Enoyl-[acyl-carrier-protein] reductase (NADH) (n-C12:1) | H+ + NADH + Trans-3-cis-5-dodecenoyl-[acyl-carrier protein] -> Cis-dodec-5-enoyl-[acyl-carrier protein] (n-C12:1) + NAD+ | cytosol | 1.3.1.9 | WP_018611352.1 | -
3-oxoacyl-[acyl-carrier-protein] synthase (n-C14:1) | Cis-dodec-5-enoyl-[acyl-carrier protein] (n-C12:1) + H+ + Malonyl-[acyl-carrier protein] -> 3-oxo-cis-myristol-7-eoyl-[acyl-carrier protein] + Acyl carrier protein + CO2 | cytosol | 2.3.1.41 | WP_018613645.1 or WP_018617186.1 | -
3-oxoacyl-[acyl-carrier-protein] reductase (n-C14:1) | 3-oxo-cis-myristol-7-eoyl-[acyl-carrier protein] + H+ + NADPH -> (R)-3-hydroxy-cis-myristol-7-eoyl-[acyl-carrier protein] + NADP+ | cytosol | 1.1.1.100 | WP_018612602.1 or WP_018612650.1 or WP_018613275.1 or WP_018615035.1 or WP_018615080.1 or WP_026260474.1 | -
3-hydroxyacyl-[acyl-carrier-protein] dehydratase (n-C14:1) | (R)-3-hydroxy-cis-myristol-7-eoyl-[acyl-carrier protein] -> H2O + Trans-3-cis-7-myristoleoyl-[acyl-carrier protein] | cytosol | 4.2.1.61 | - | -
Enoyl-[acyl-carrier-protein] reductase (NADH) (n-C14:1) | H+ + NADH + Trans-3-cis-7-myristoleoyl-[acyl-carrier protein] -> NAD+ + Cis-tetradec-7-enoyl-[acyl-carrier protein] (n-C14:1) | cytosol | 1.3.1.9 | WP_018611352.1 | -
3-oxoacyl-[acyl-carrier-protein] synthase (n-C16:1) | H+ + Malonyl-[acyl-carrier protein] + Cis-tetradec-7-enoyl-[acyl-carrier protein] (n-C14:1) -> 3-oxo-cis-palm-9-eoyl-[acyl-carrier protein] + Acyl carrier protein + CO2 | cytosol | 2.3.1.41 | WP_018613645.1 or WP_018617186.1 | -
3-oxoacyl-[acyl-carrier-protein] reductase (n-C16:1) | 3-oxo-cis-palm-9-eoyl-[acyl-carrier protein] + H+ + NADPH -> (R)-3-hydroxy-cis-palm-9-eoyl-[acyl-carrier protein] + NADP+ | cytosol | 1.1.1.100 | WP_018612602.1 or WP_018612650.1 or WP_018613275.1 or WP_018615035.1 or WP_018615080.1 or WP_026260474.1 | -
3-hydroxyacyl-[acyl-carrier-protein] dehydratase (n-C16:1) | (R)-3-hydroxy-cis-palm-9-eoyl-[acyl-carrier protein] -> H2O + Trans-3-cis-9-palmitoleoyl-[acyl-carrier protein] | cytosol | 4.2.1.61 | - | -
Enoyl-[acyl-carrier-protein] reductase (NADH) (n-C16:1) | H+ + NADH + Trans-3-cis-9-palmitoleoyl-[acyl-carrier protein] -> Cis-hexadec-9-enoyl-[acyl-carrier protein] (n-C16:1) + NAD+ | cytosol | 1.3.1.9 | WP_018611352.1 | -
Enoyl-[acyl-carrier-protein] reductase (NADPH) (n-C16:1) | H+ + NADPH + Trans-3-cis-9-palmitoleoyl-[acyl-carrier protein] -> Cis-hexadec-9-enoyl-[acyl-carrier protein] (n-C16:1) + NADP+ | cytosol | 1.3.1.10 | WP_018611352.1 | -
Fatty-acyl-ACP hydrolase | H2O + Cis-tetradec-7-enoyl-[acyl-carrier protein] (n-C14:1) -> Acyl carrier protein + H+ + Tetradecenoate (n-C14:1) | cytosol | 3.1.2.14 | WP_018616259.1 | -
Enoyl-[acyl-carrier-protein] reductase (NADPH) (n-C14:1) | H+ + NADPH + Trans-3-cis-7-myristoleoyl-[acyl-carrier protein] -> NADP+ + Cis-tetradec-7-enoyl-[acyl-carrier protein] (n-C14:1) | cytosol | 1.3.1.10 | WP_018611352.1 | -
Enoyl-[acyl-carrier-protein] reductase (NADPH) (n-C12:1) | H+ + NADPH + Trans-3-cis-5-dodecenoyl-[acyl-carrier protein] -> Cis-dodec-5-enoyl-[acyl-carrier protein] (n-C12:1) + NADP+ | cytosol | 1.3.1.10 | WP_018611352.1 | -
Enoyl-[acyl-carrier-protein] reductase (NADPH) (n-C8:0) | H+ + NADPH + Trans-Oct-2-enoyl-[acyl-carrier protein] -> NADP+ + Octanoyl-ACP (n-C8:0ACP) | cytosol | 2.3.1.86 | WP_018611352.1 | -
Enoyl-[acyl-carrier-protein] reductase (NADPH) (n-C6:0) | H+ + NADPH + Trans-Hex-2-enoyl-[acyl-carrier protein] -> Hexanoyl-ACP (n-C6:0ACP) + NADP+ | cytosol | 2.3.1.86 | WP_018611352.1 | -
Enoyl-[acyl-carrier-protein] reductase (NADPH) (n-C4:0) | But-2-enoyl-[acyl-carrier protein] + H+ + NADPH -> Butyryl-ACP (n-C4:0ACP) + NADP+ | cytosol | 2.3.1.86 | WP_018611352.1 | -
D-alanine-D-alanine ligase (reversible) | 2 D-Alanine + ATP <-> ADP + D-Alanyl-D-alanine + H+ + Phosphate | cytosol | 6.3.2.4 | WP_018617215.1 | -
UDP-N-acetylmuramoyl-L-alanyl-D-glutamyl-meso-2,6-diaminopimeloyl-D-alanyl-D-alanine synthetase | D-Alanyl-D-alanine + ATP + UDP-N-acetylmuramoyl-L-alanyl-D-gamma-glutamyl-meso-2,6-diaminopimelate -> ADP + H+ + Phosphate + UDP-N-acetylmuramoyl-L-alanyl-D-glutamyl-meso-2,6-diaminopimeloyl-D-alanyl-D-alanine | cytosol | 6.3.2.10 | WP_018617402.1 | -
Phospho-N-acetylmuramoyl-pentapeptide-transferase (meso-2,6-diaminopimelate) | Undecaprenyl phosphate + UDP-N-acetylmuramoyl-L-alanyl-D-glutamyl-meso-2,6-diaminopimeloyl-D-alanyl-D-alanine -> Undecaprenyl-diphospho-N-acetylmuramoyl-L-alanyl-D-glutamyl-meso-2,6-diaminopimeloyl-D-alanyl-D-alanine + UMP | cytosol | 2.7.8.13 | WP_018614976.1 | -
UDP-N-acetylglucosamine-N-acetylmuramyl-(pentapeptide)pyrophosphoryl-undecaprenol N-acetylglucosamine transferase | UDP-N-acetyl-D-glucosamine + Undecaprenyl-diphospho-N-acetylmuramoyl-L-alanyl-D-glutamyl-meso-2,6-diaminopimeloyl-D-alanyl-D-alanine -> H+ + Undecaprenyl-diphospho-N-acetylmuramoyl-(N-acetylglucosamine)-L-ala-D-glu-meso-2,6-diaminopimeloyl-D-ala-D-ala + UDP | cytosol | 2.4.1.227 | WP_018614979.1 or WP_018617415.1 | -
Fatty-acid-CoA thioesterase (tetradecanoate) | H2O + Tetradecanoyl-CoA (n-C14:0CoA) -> CoA + H+ + Tetradecanoate (n-C14:0) | cytosol | 3.1.2.2 | WP_018617013.1 | -
Fatty-acid-CoA thioesterase (hexadecanoate) | H2O + Palmitoyl-CoA (n-C16:0CoA) -> CoA + H+ + Hexadecanoate (n-C16:0) | cytosol | 3.1.2.22 | WP_018617013.1 | -
Fatty-acid-CoA ligase (dodecanoate transport via vectoral Co-A coupling) | ATP [cytosol] + CoA [cytosol] + Dodecanoate (n-C12:0) [periplasm] + H+ [periplasm] -> AMP [cytosol] + Dodecanoyl-CoA (n-C12:0CoA) [cytosol] + H+ [cytosol] + Diphosphate [cytosol] | several | - | - | -
Fatty-acid-CoA ligase (tetradecenoate transport via vectoral Co-A coupling) | ATP [cytosol] + CoA [cytosol] + H+ [periplasm] + Tetradecenoate (n-C14:1) [periplasm] -> AMP [cytosol] + H+ [cytosol] + Diphosphate [cytosol] + Tetradecenoyl-CoA (n-C14:1CoA) [cytosol] | several | - | - | -
Fatty-acid-CoA ligase (hexadecenoate transport via vectoral Co-A coupling) | ATP [cytosol] + CoA [cytosol] + H+ [periplasm] + Hexadecenoate (n-C16:1) [periplasm] -> AMP [cytosol] + H+ [cytosol] + Hexadecenoyl-CoA (n-C16:1CoA) [cytosol] + Diphosphate [cytosol] | several | - | - | -
Fatty-acid-CoA thioesterase (hexadecenoate) | H2O + Hexadecenoyl-CoA (n-C16:1CoA) -> CoA + H+ + Hexadecenoate (n-C16:1) | cytosol | - | WP_018617013.1 | -
Fatty-acid-CoA ligase (octadecanoate transport via vectoral Co-A coupling) | ATP [cytosol] + CoA [cytosol] + H+ [periplasm] + Octadecanoate (n-C18:0) [periplasm] -> AMP [cytosol] + H+ [cytosol] + Diphosphate [cytosol] + Stearoyl-CoA (n-C18:0CoA) [cytosol] | several | - | - | -
Fatty-acid-CoA ligase (octadecenoate transport via vectoral Co-A coupling) | ATP [cytosol] + CoA [cytosol] + H+ [periplasm] + Octadecenoate (n-C18:1) [periplasm] -> AMP [cytosol] + H+ [cytosol] + Octadecenoyl-CoA (n-C18:1CoA) [cytosol] + Diphosphate [cytosol] | several | - | - | -
Glucosamine-1-phosphate N-acetyltransferase | Acetyl-CoA + D-Glucosamine 1-phosphate -> N-Acetyl-D-glucosamine 1-phosphate + CoA + H+ | cytosol | 2.3.1.157 | WP_018613582.1 or WP_018614290.1 | -
UDP-N-acetylglucosamine diphosphorylase | N-Acetyl-D-glucosamine 1-phosphate + H+ + UTP -> Diphosphate + UDP-N-acetyl-D-glucosamine | cytosol | 2.7.7.23 | WP_018613582.1 or WP_018614290.1 | -
UDP-N-acetylglucosamine 1-carboxyvinyltransferase | Phosphoenolpyruvate + UDP-N-acetyl-D-glucosamine -> Phosphate + UDP-N-acetyl-3-O-(1-carboxyvinyl)-D-glucosamine | cytosol | 2.5.1.7 | WP_018616161.1 | -
UDP-N-acetylenolpyruvoylglucosamine reductase | H+ + NADPH + UDP-N-acetyl-3-O-(1-carboxyvinyl)-D-glucosamine -> NADP+ + UDP-N-acetylmuramate | cytosol | 1.3.1.98 | WP_018612030.1 | -
UDP-N-acetylmuramoyl-L-alanine synthetase | L-Alanine + ATP + UDP-N-acetylmuramate -> ADP + H+ + Phosphate + UDP-N-acetylmuramoyl-L-alanine | cytosol | 6.3.2.8 | WP_018614980.1 | -
UDP-N-acetylmuramoyl-L-alanyl-D-glutamate synthetase | ATP + D-Glutamate + UDP-N-acetylmuramoyl-L-alanine -> ADP + H+ + Phosphate + UDP-N-acetylmuramoyl-L-alanyl-D-glutamate | cytosol | 6.3.2.9 | WP_018614977.1 | -
UDP-N-acetylmuramoyl-L-alanyl-D-glutamyl-meso-2,6-diaminopimelate synthetase | Meso-2,6-Diaminoheptanedioate + ATP + UDP-N-acetylmuramoyl-L-alanyl-D-glutamate -> ADP + H+ + Phosphate + UDP-N-acetylmuramoyl-L-alanyl-D-gamma-glutamyl-meso-2,6-diaminopimelate | cytosol | 6.3.2.13 | WP_018614975.1 | -
Alpha-D-glucose cytidylyltransferase | CTP + D-Glucose 1-phosphate + H+ <-> Diphosphate + CDP-glucose | cytosol | 2.7.7.33 | WP_018614939.1 | -
CDP glucose 4 6 dehydratase | CDP-glucose -> H2O + CDP-4-dehydro-6-deoxy-D-glucose | cytosol | 4.2.1.45 | - | -
CDP 4 dehydro 6 deoxyglucose reductase | H+ + NADH + CDP-4-dehydro-6-deoxy-D-glucose -> H2O + NAD+ + CDP-4-dehydro-3-6-dideoxy-D-glucose | cytosol | - | - | -
CDP abequose synthase | H+ + NADH + CDP-4-dehydro-3-6-dideoxy-D-glucose -> NAD+ + CDP-abequose | cytosol | - | - | -
Glucose-1-phosphate thymidylyltransferase | DTTP + D-Glucose 1-phosphate + H+ -> DTDPglucose + Diphosphate | cytosol | 2.7.7.24 | WP_018610955.1 or WP_018611237.1 or WP_018614939.1 | -
DTDPglucose 4,6-dehydratase | DTDPglucose -> DTDP-4-dehydro-6-deoxy-D-glucose + H2O | cytosol | 4.2.1.46 | WP_018610958.1 or WP_018611239.1 or WP_018613832.1 or WP_018614947.1 | -
DTDP-4-dehydrorhamnose 3,5-epimerase | DTDP-4-dehydro-6-deoxy-D-glucose -> DTDP-4-dehydro-6-deoxy-L-mannose | cytosol | 5.1.3.13 | WP_018610957.1 or WP_018614946.1 | -
DTDP-4-dehydrorhamnose reductase | DTDP-4-dehydro-6-deoxy-L-mannose + H+ + NADPH -> DTDP-L-rhamnose + NADP+ | cytosol | 1.1.1.133 | WP_018617412.1 | -
UTP-glucose-1-phosphate uridylyltransferase (irreversible) | D-Glucose 1-phosphate + H+ + UTP -> Diphosphate + UDPglucose | cytosol | 2.7.7.9 | WP_018613582.1 or WP_018616751.1 or WP_018616752.1 | -
UDPglucose 6-dehydrogenase | H2O + 2 NAD+ + UDPglucose -> 3 H+ + 2 NADH + UDP-D-glucuronate | cytosol | 1.1.1.22 | WP_018610953.1 | -
Glutamine-fructose-6-phosphate transaminase | D-Fructose 6-phosphate + L-Glutamine -> D-Glucosamine 6-phosphate + L-Glutamate | cytosol | 2.6.1.16 | WP_018611528.1 | -
Phosphoglucosamine mutase | D-Glucosamine 1-phosphate <-> D-Glucosamine 6-phosphate | cytosol | 5.4.2.10 | - | -
Glutamate racemase | D-Glutamate <-> L-Glutamate | cytosol | 5.1.1.3 | WP_018616150.1 | -
Myo-inositol 1-phosphatase | H2O + 1D-myo-Inositol 1-phosphate -> Myo-Inositol + Phosphate | cytosol | 3.1.3.25 | WP_018616074.1 | -
O-antigen Acetyl-Transferase | Acetyl-CoA + Undecaprenyl diphosphate galactose-rhamnose-mannose-abequose -> CoA + Undecaprenyl diphosphate galactose-rhamnose-mannose-abequose-acetyl | cytosol | - | - | -
Undecaprenyl-diphosphatase | H2O + Undecaprenyl diphosphate -> H+ + Phosphate + Undecaprenyl phosphate | cytosol | - | WP_018612547.1 | -
Undecaprenyl phosphate 4-amino-4-deoxy L-arabinose synthase | Undecaprenyl phosphate + Uridine 5''-diphospho-{beta}-4-deoxy-4-amino-L-arabinose -> Undecaprenyl phosphate-4-amino-4-deoxy-L-arabinose + UDP | cytosol | - | WP_018615236.1 | -
Undecaprenyl-diphosphatase (periplasm) | H2O + Undecaprenyl diphosphate -> H+ + Phosphate + Undecaprenyl phosphate | extracellular space | - | WP_018612547.1 | -
GDP-mannose phyrophosphatase | GDP-D-mannose + H2O -> GMP + 2 H+ + D-Mannose 1-phosphate | cytosol | 3.6.1.21 | WP_018611409.1 | -
Mannose-1-phosphate guanylyltransferase (GDP) | GDP + H+ + D-Mannose 1-phosphate -> GDP-D-mannose + Phosphate | cytosol | 2.7.7.22 | WP_018612384.1 or WP_018616088.1 | -

Genes: WP_018612602.1, WP_018612650.1, WP_018613275.1, WP_018615035.1, WP_018615080.1, WP_026260474.1, WP_018613645.1, WP_018617186.1, WP_018617215.1, WP_018611352.1, WP_018616259.1, WP_018617013.1, WP_018613582.1, WP_018614290.1, WP_018614939.1, WP_018610955.1, WP_018611237.1, WP_018616751.1, WP_018616752.1, WP_018611409.1, WP_018611528.1, WP_018616150.1, WP_018612384.1, WP_018616088.1, WP_018616074.1, WP_018614976.1, WP_018610957.1, WP_018614946.1, WP_018617412.1, WP_018610958.1, WP_018611239.1, WP_018613832.1, WP_018614947.1, WP_018614975.1, WP_018616161.1, WP_018614979.1, WP_018617415.1, WP_018614977.1, WP_018614980.1, WP_018612030.1, WP_018612547.1, WP_018610953.1, WP_018617402.1, WP_018615236.1